L-proline biosynthesis in Escherichia coli O139:H28 str. E24377A

Class: Amino-acid biosynthesis. Proteins placed by automatic annotation (unreviewed entries).

Sub-pathway: L-proline from L-glutamate 5-semialdehyde
Step 1 of 1: pyrroline-5-carboxylate reductase (EC 1.5.1.2). Genes: proC (EcE24377A_0413, A7ZID5)
  L-proline + NAD(+) = (S)-1-pyrroline-5-carboxylate + NADH + 2 H(+) [RHEA:14105]
  L-proline + NADP(+) = (S)-1-pyrroline-5-carboxylate + NADPH + 2 H(+) [RHEA:14109]
